# Vesicle trafficking > regulation of membrane tethering and fusion > RAB-GTPase activities > B-class RAB GTPase

Organism: Cyanidioschyzon merolae
Source: MapMan bin assignment (Mercator4 X4, Ensembl Plants 39)

Genes assigned to this bin (1):
- CYME_CMS346C (small GTP-binding protein of Rab family)

Identifier: 22.9.1.2
Parent bin: Vesicle trafficking > regulation of membrane tethering and fusion > RAB-GTPase activities
